3-deoxy-D-manno-octulosonate biosynthesis in Pseudomonas fluvialis

Class: Carbohydrate biosynthesis. Proteins placed by automatic annotation (unreviewed entries).

Sub-pathway: 3-deoxy-D-manno-octulosonate from D-ribulose 5-phosphate
Step 2 of 3: 3-deoxy-8-phosphooctulonate synthase (EC 2.5.1.55). Genes: kdsA (HNP49_001549, A0A7X0BRN7)
  D-arabinose 5-phosphate + phosphoenolpyruvate + H2O = 3-deoxy-alpha-D-manno-2-octulosonate-8-phosphate + phosphate [RHEA:14053]
